# Protein Synthesis: Proline (SMP0119320, PW120543)

Organism: Mus musculus
Category: Protein Pathway
Propagated by homology from SMP0112609

## Description
Protein synthesis is an essential life process that builds the important large amino acid macromolecules that function as enzymes, antibodies, and cellular structural components. Although synthesis begins with the transcription of DNA into RNA, this pathway depicts the reactions that occur during translation. Transcribed messenger RNA (mRNA), which contains the genetic code to direct protein synthesis, is transported out of the nucleus and becomes bound to ribosomes in the cytoplasm or endoplasmic reticulum. The amino acids required to assemble polypeptide chains are delivered to the ribosomes using transfer RNA (tRNA). Each tRNA molecule has both a binding site for a specific amino acid and a three-nucleotide sequence called the anticodon that forms three complementary base pairs with an mRNA codon. Charging or loading the appropriate amino acid onto its tRNA is carried out by an aminoacyl-tRNA synthetase (aaRS or ARS), also called tRNA-ligase. This enzyme catalyzes the esterification of an amino acid to one of all its compatible tRNAs to form an aminoacyl-tRNA. Each of the twenty amino acids has a corresponding aa-tRNA made by a specific aminoacyl-tRNA synthetase. Ribosomes match the anticodons of the charged tRNA molecules with successive codons of the mRNA. After a match is found, the ribosome transfers the amino acid from the matching tRNA onto the growing peptide chain via a reaction termed peptide condensation, and the tRNAs, no longer carrying amino acids, are released.

## Reactions and transport
1. Adenosine triphosphate + tRNA(Pro) + L-Proline => Adenosine monophosphate + L-Prolyl-tRNA(Pro) + Pyrophosphate; enzyme: Bifunctional glutamate/proline--tRNA ligase (Eprs1); EC 6.1.1.17; in Cytoplasm
2. Large 60S Ribosomal Subunit (Mus musculus)_Small 40S Ribosomal Subunit (Mus musculus)_mRNA (Rps14, Rps3, Rps8, Rpsa, Rps27, Rps15a, Rps10, Rps4x, Rps23, Rps9, Rps16, Rps21, Rps12, Rps25, Rps6, Rps19, Rps2, Rps18, Rack1, Rps7, Fau, Rps3a1, Rps11, Rps15, Rps28, Rps17, Rps5, Rps24, Rps29, Rps20, Rps26, Rps13, Rpl13a, Uba52, Rpl18, Rplp2, Rpl27, Rpl31, Rplp0, Rpl34, Rpl8, Rpl21, Rpl37, Rpl26, Rpl10a, Rpl5, Rpl36a, Rpl4, Rpl18a, Rpl35a, Rpl7a, Rpl22, Rpl38, Rpl11, Rpl29, Rpl23, Rplp1, Rpl14, Rpl9, Rpl27a, Rpl30, Rpl12, Rpl39, Rpl24, Rpl19, Rpl36, Rpl7, Rpl13, Rpl32, Rpl41, Rpl6, Rpl3, Rpl17, Rpl28, Rpl37a, Rpl15, Rpl10, Rpl23a, Rpl35) + L-Prolyl-tRNA(Pro) => L-Prolyl-tRNA(Pro)_Large 60S Ribosomal Subunit (Mus musculus)_Small 40S Ribosomal Subunit (Mus musculus)_mRNA (Rps14, Rps3, Rps8, Rpsa, Rps27, Rps15a, Rps10, Rps4x, Rps23, Rps9, Rps16, Rps21, Rps12, Rps25, Rps6, Rps19, Rps2, Rps18, Rack1, Rps7, Fau, Rps3a1, Rps11, Rps15, Rps28, Rps17, Rps5, Rps24, Rps29, Rps20, Rps26, Rps13, Rpl13a, Uba52, Rpl18, Rplp2, Rpl27, Rpl31, Rplp0, Rpl34, Rpl8, Rpl21, Rpl37, Rpl26, Rpl10a, Rpl5, Rpl36a, Rpl4, Rpl18a, Rpl35a, Rpl7a, Rpl22, Rpl38, Rpl11, Rpl29, Rpl23, Rplp1, Rpl14, Rpl9, Rpl27a, Rpl30, Rpl12, Rpl39, Rpl24, Rpl19, Rpl36, Rpl7, Rpl13, Rpl32, Rpl41, Rpl6, Rpl3, Rpl17, Rpl28, Rpl37a, Rpl15, Rpl10, Rpl23a, Rpl35); in Cytoplasm

## Linked pathways
Arginine and Proline Metabolism (SMP0063596) via L-Proline

## Proteins
60S ribosomal protein L14 (Rpl14, Q9CR57); 60S ribosomal protein L15 (Rpl15, Q9CZM2); 60S ribosomal protein L13 (Rpl13, P47963); 60S ribosomal protein L13a (Rpl13a, P19253); 60S ribosomal protein L18a (Rpl18a, P62717); 60S ribosomal protein L17 (Rpl17, Q9CPR4); 60S ribosomal protein L12 (Rpl12, P35979); 60S ribosomal protein L11 (Rpl11, Q9CXW4); 60S ribosomal protein L10 (Rpl10, Q6ZWV3); 60S ribosomal protein L10a (Rpl10a, P53026); 60S ribosomal protein L27a (Rpl27a, P14115); 60S ribosomal protein L26 (Rpl26, P61255); 60S ribosomal protein L24 (Rpl24, Q8BP67); 60S ribosomal protein L23 (Rpl23, P62830); 60S ribosomal protein L27 (Rpl27, P61358); 60S ribosomal protein L18 (Rpl18, P35980); 60S ribosomal protein L23a (Rpl23a, P62751); 60S ribosomal protein L22 (Rpl22, P67984); 60S ribosomal protein L21 (Rpl21, O09167); 60S ribosomal protein L19 (Rpl19, P84099); Bifunctional glutamate/proline--tRNA ligase (Eprs1, Q8CGC7); 60S ribosomal protein L36 (Rpl36, P47964); 60S ribosomal protein L36a (Rpl36a, P83882); 60S ribosomal protein L35 (Rpl35, Q6ZWV7); 60S ribosomal protein L35a (Rpl35a, O55142); 60S ribosomal protein L29 (Rpl29, P47915); 60S ribosomal protein L28 (Rpl28, P41105); 60S ribosomal protein L34 (Rpl34, Q9D1R9); 60S ribosomal protein L32 (Rpl32, P62911); 60S ribosomal protein L31 (Rpl31, P62900); 60S ribosomal protein L30 (Rpl30, P62889); 60S acidic ribosomal protein P1 (Rplp1, P47955); 60S acidic ribosomal protein P0 (Rplp0, P14869); 60S ribosomal protein L41 (Rpl41, P62947); 60S ribosomal protein L37 (Rpl37, Q9D823); 60S ribosomal protein L37a (Rpl37a, P61514); Ubiquitin-60S ribosomal protein L40 (Uba52, P62984); 60S ribosomal protein L39 (Rpl39, P62892); 60S ribosomal protein L38 (Rpl38, Q9JJI8); 60S ribosomal protein L7a (Rpl7a, P12970); 60S ribosomal protein L6 (Rpl6, P47911); 60S ribosomal protein L5 (Rpl5, P47962); 60S ribosomal protein L9 (Rpl9, P51410); 60S ribosomal protein L8 (Rpl8, P62918); 60S ribosomal protein L7 (Rpl7, P14148); 60S ribosomal protein L4 (Rpl4, Q9D8E6); 60S ribosomal protein L3 (Rpl3, P27659); 40S ribosomal protein S8 (Rps8, P62242); 40S ribosomal protein S7 (Rps7, P62082); 40S ribosomal protein S3a (Rps3a1, P97351); 40S ribosomal protein S3 (Rps3, P62908); 40S ribosomal protein S2 (Rps2, P25444); 60S acidic ribosomal protein P2 (Rplp2, P99027); 40S ribosomal protein S6 (Rps6, P62754); 40S ribosomal protein S5 (Rps5, P97461); 40S ribosomal protein S4, X isoform (Rps4x, P62702); 40S ribosomal protein S17 (Rps17, P63276); 40S ribosomal protein S13 (Rps13, P62301); 40S ribosomal protein S12 (Rps12, P63323); 40S ribosomal protein S11 (Rps11, P62281); 40S ribosomal protein S10 (Rps10, P63325); 40S ribosomal protein S16 (Rps16, P14131); 40S ribosomal protein S15a (Rps15a, P62245); 40S ribosomal protein S15 (Rps15, P62843); 40S ribosomal protein S14 (Rps14, P62264); 40S ribosomal protein S9 (Rps9, Q6ZWN5); 40S ribosomal protein S24 (Rps24, P62849); 40S ribosomal protein S23 (Rps23, P62267); 40S ribosomal protein S21 (Rps21, Q9CQR2); 40S ribosomal protein S20 (Rps20, P60867); 40S ribosomal protein S28 (Rps28, P62858); 40S ribosomal protein S27 (Rps27, Q6ZWU9); 40S ribosomal protein S26 (Rps26, P62855); 40S ribosomal protein S25 (Rps25, P62852); 40S ribosomal protein S19 (Rps19, Q9CZX8); 40S ribosomal protein S18 (Rps18, P62270); Receptor of activated protein C kinase 1 (Rack1, P68040); 40S ribosomal protein SA (Rpsa, P14206); 40S ribosomal protein S30 (Fau, P62862); 40S ribosomal protein S29 (Rps29, P62274)

## Metabolites
Adenosine monophosphate; Adenosine triphosphate; L-Proline; Pyrophosphate

## References
PMID 19468303, PMID 15489334, PMID 16141072